D-Amino acid metabolism - Paenibacillus chitinolyticus
KEGG pathway pchi00470
Organism: Paenibacillus chitinolyticus (Prokaryotes > Bacteria > Bacilli > Paenibacillus)
Projected from a reference pathway through KEGG orthologs, so not all of it need apply to this organism.
Class: Metabolism > Metabolism of other amino acids

Staphylopine biosynthesis, L-histidine => staphylopine (module M00949, complete in this genome)
Step 1: L-Histidine <=> D-Histidine (R12313, EC 5.1.1.24). Catalysed by histidine racemase: PC41400_19310.
Step 2: D-Histidine => (2S)-2-Amino-4-{[(1R)-1-carboxy-2-(1H-imidazol-4-yl)ethyl]amino}butanoate. S-Adenosyl-L-methionine + D-Histidine <=> (2S)-2-Amino-4-{[(1R)-1-carboxy-2-(1H-imidazol-4-yl)ethyl]amino}butanoate + 5'-Methylthioadenosine (R12341, EC 2.5.1.152). Catalysed by histidine 2-aminobutanoyltransferase: PC41400_19305, PC41400_19395.
Step 3: (2S)-2-Amino-4-{[(1R)-1-carboxy-2-(1H-imidazol-4-yl)ethyl]amino}butanoate => Staphylopine. Staphylopine + NADP+ + H2O <=> (2S)-2-Amino-4-{[(1R)-1-carboxy-2-(1H-imidazol-4-yl)ethyl]amino}butanoate + Pyruvate + NADPH + H+ (R12237, EC 1.5.1.52). Catalysed by staphylopine/pseudopaline/yersinopine dehydrogenase: PC41400_19300, PC41400_19390.

Further reactions
- D-Ornithine <=> 5-Amino-2-oxopentanoic acid. D-Ornithine + 2-Oxo acid <=> 5-Amino-2-oxopentanoic acid + D-Amino acid (R02459, EC 2.6.1.21). Catalysed by D-alanine transaminase: dat (PC41400_10405).
- D-Arginine <=> 5-Guanidino-2-oxopentanoate. D-Arginine + 2-Oxo acid <=> 5-Guanidino-2-oxopentanoate + D-Amino acid (R02924, EC 2.6.1.21). Catalysed by D-alanine transaminase: dat.
- L-Alanine <=> D-Alanine (R00401, EC 5.1.1.1). Catalysed by alanine racemase: PC41400_02310, alr (PC41400_05120).
- D-Alanine <=> Pyruvate. D-Alanine + 2-Oxoglutarate <=> Pyruvate + D-Glutamate (R01148, EC 2.6.1.21). Catalysed by D-alanine transaminase: dat.
- D-Alanine => D-Alanyl-D-alanine. ATP + 2 D-Alanine <=> ADP + Orthophosphate + D-Alanyl-D-alanine (R01150, EC 6.3.2.4). Catalysed by D-alanine-D-alanine ligase: PC41400_17845, PC41400_27555.
- D-Alanine <=> Pyruvate. D-Amino acid + Pyruvate <=> 2-Oxo acid + D-Alanine (R01344, EC 2.6.1.21). Catalysed by D-alanine transaminase: dat.
- D-Alanine => O-D-Alanyl-poly(ribitol phosphate). ATP + D-Alanine + Poly(ribitol phosphate) <=> AMP + Diphosphate + O-D-Alanyl-poly(ribitol phosphate) (R02718, EC 6.1.1.13). Catalysed by D-alanine--poly(phosphoribitol) ligase subunit 2: PC41400_06575.
- D-Glutamine => D-Glutamate. D-Glutamine + H2O <=> D-Glutamate + Ammonia (R01579, EC 3.5.1.2). Catalysed by glutaminase: glsA (PC41400_20000); phosphoribosylformylglycinamidine synthase subunit PurQ / glutaminase: PC41400_27350.
- D-Glutamate => UDP-N-acetylmuramoyl-L-alanyl-D-glutamate. ATP + UDP-N-acetylmuramoyl-L-alanine + D-Glutamate <=> ADP + Orthophosphate + UDP-N-acetylmuramoyl-L-alanyl-D-glutamate (R02783, EC 6.3.2.9). Catalysed by UDP-N-acetylmuramoylalanine--D-glutamate ligase: PC41400_22815.
- L-Glutamate <=> D-Glutamate (R00260, EC 5.1.1.3). Catalysed by glutamate racemase: PC41400_09750.
- D-Serine <=> Pyruvate. D-Serine <=> Pyruvate + Ammonia (R00221, EC 4.3.1.18). Catalysed by D-serine dehydratase: PC41400_17160.
- D-Phenylalanine <=> Phenylpyruvate. D-Phenylalanine + 2-Oxoglutarate <=> Phenylpyruvate + D-Glutamate (R01582, EC 2.6.1.21). Catalysed by D-alanine transaminase: dat.
- LL-2,6-Diaminoheptanedioate <=> meso-2,6-Diaminoheptanedioate (R02735, EC 5.1.1.7). Catalysed by diaminopimelate epimerase: PC41400_22150.
- meso-2,6-Diaminoheptanedioate => L-Lysine. meso-2,6-Diaminoheptanedioate <=> L-Lysine + CO2 (R00451, EC 4.1.1.20). Catalysed by diaminopimelate decarboxylase: lysA (PC41400_11495), PC41400_18520.
- D-Lysine => 6-Amino-2-oxohexanoate. D-Lysine + 2-Oxo acid <=> 6-Amino-2-oxohexanoate + D-Amino acid (R02851, EC 2.6.1.21). Catalysed by D-alanine transaminase: dat.
- Pseudopaline + NADP+ + H2O <=> N-[(3S)-3-Amino-3-carboxypropyl]-L-histidine + 2-Oxoglutarate + NADPH + H+ (R13703). Catalysed by staphylopine/pseudopaline/yersinopine dehydrogenase: PC41400_19300, PC41400_19390.

Modules complete in this genome
- Staphylopine biosynthesis, L-histidine => staphylopine (M00949)
